MapMan bin: Cell cycle organisation > mitosis and meiosis > meiotic recombination > meiotic crossover > class I interference-sensitive crossover pathway > SHOC1-PTD heterodimer > component PTD
Species: Triticum dicoccoides
Database: MapMan bin assignment (PLAZA 5.0)
Identifier: 13.3.5.5.1.4.1
Parent bin: Cell cycle organisation > mitosis and meiosis > meiotic recombination > meiotic crossover > class I interference-sensitive crossover pathway > SHOC1-PTD heterodimer

Genes assigned to this bin (2):
- TRIDC2AG009190
- TRIDC2BG010880
